tRNA modification in Gordonia KTR9

Genome GCF_000143885.2 (Actinomycetota); 28 of 67 orthologous groups present.

- DusA, tRNA-dihydrouridine synthase (COG0042; EC 1.3.1.91): KTR9_RS20535 (WP_083888992.1, 397 aa)
  (1) 5,6-dihydrouridine(20) in tRNA + NADP(+) = uridine(20) in tRNA + NADPH + H(+). (2) 5,6-dihydrouridine(20) in tRNA + NAD(+) = uridine(20) in tRNA + NADH + H(+)
- MiaA, tRNA A37 N6-isopentenylltransferase MiaA (COG0324; EC 2.5.1.75): KTR9_RS11770 (WP_014926549.1, 306 aa)
  adenosine(37) in tRNA + dimethylallyl diphosphate = N(6)-dimethylallyladenosine(37) in tRNA + diphosphate
- MiaB, tRNA A37 methylthiotransferase MiaB (COG0621; EC 2.8.4.3): KTR9_RS11750 (WP_044507875.1, 510 aa)
  N(6)-dimethylallyladenosine(37) in tRNA + (sulfur carrier)-SH + AH2 + 2 S-adenosyl-L-methionine = 2-methylsulfanyl-N(6)-dimethylallyladenosine(37) in tRNA + (sulfur carrier)-H + 5'-deoxyadenosine + L-methionine + A + S-adenosyl-L-homocysteine + 2 H(+)
- TsaB, tRNA A37 threonylcarbamoyladenosine modification protein TsaB (COG1214): KTR9_RS09340 (WP_014926187.1, 252 aa)
- TsaC, tRNA A37 threonylcarbamoyladenosine synthetase subunit TsaC/SUA5/YrdC (COG0009; EC 2.7.7.87): KTR9_RS10355 (WP_014926343.1, 219 aa)
  L-threonine + hydrogencarbonate + ATP = L-threonylcarbamoyladenylate + diphosphate + H2O
- TsaD, tRNA A37 threonylcarbamoyltransferase TsaD (COG0533; EC 2.3.1.234): KTR9_RS09350 (WP_014926189.1, 348 aa)
  L-threonylcarbamoyladenylate + adenosine(37) in tRNA = N(6)-L-threonylcarbamoyladenosine(37) in tRNA + AMP + H(+)
- TsaE, tRNA A37 threonylcarbamoyladenosine biosynthesis protein TsaE (COG0802): KTR9_RS09335 (WP_014926186.1, 158 aa)
- TcdA, tRNA A37 threonylcarbamoyladenosine dehydratase (COG1179): KTR9_RS05615 (WP_014925581.1, 708 aa)
- TrmB, tRNA G46 N7-methylase TrmB (COG0220; EC 2.1.1.33): KTR9_RS22915 (WP_014928350.1, 263 aa)
  guanosine(46) in tRNA + S-adenosyl-L-methionine = N(7)-methylguanosine(46) in tRNA + S-adenosyl-L-homocysteine
- TrmD, tRNA G37 N-methylase TrmD (COG0336; EC 2.1.1.228): KTR9_RS11205 (WP_014926458.1, 239 aa)
  guanosine(37) in tRNA + S-adenosyl-L-methionine = N(1)-methylguanosine(37) in tRNA + S-adenosyl-L-homocysteine + H(+)
- MnmA, tRNA U34 2-thiouridine synthase MnmA/TrmU, contains the PP-loop ATPase domain (COG0482; EC 2.8.1.13): KTR9_RS17780 (WP_014927517.1, 372 aa)
  S-sulfanyl-L-cysteinyl-[protein] + uridine(34) in tRNA + AH2 + ATP = 2-thiouridine(34) in tRNA + L-cysteinyl-[protein] + A + AMP + diphosphate + H(+)
- PcnB, tRNA nucleotidyltransferase/poly(A) polymerase (COG0617; EC 2.7.7.72): KTR9_RS24970 (WP_044508290.1, 471 aa)
  a tRNA precursor + 2 CTP + ATP = a tRNA with a 3' CCA end + 3 diphosphate
- QueD, 6-pyruvoyl-tetrahydropterin synthase (COG0720; EC 4.1.2.50): KTR9_RS00215 (WP_148281112.1, 181 aa)
  7,8-dihydroneopterin 3'-triphosphate + H2O = 6-carboxy-5,6,7,8-tetrahydropterin + triphosphate + acetaldehyde + 2 H(+)
- Gcd14, tRNA A58 N-methylase Trm61 (COG2519; EC 2.1.1.220): KTR9_RS13050 (WP_010841083.1, 276 aa), KTR9_RS15070 (WP_014927079.1, 365 aa)
  adenosine(58) in tRNA + S-adenosyl-L-methionine = N(1)-methyladenosine(58) in tRNA + S-adenosyl-L-homocysteine + H(+)
- SpoU, tRNA G18 (ribose-2'-O)-methylase SpoU (COG0566; EC 2.1.1.34): KTR9_RS05225 (WP_014925518.1, 316 aa), KTR9_RS06700 (WP_014925759.1, 284 aa), KTR9_RS14875 (WP_014927047.1, 269 aa), KTR9_RS21245 (WP_014928054.1, 218 aa)
  guanosine(18) in tRNA + S-adenosyl-L-methionine = 2'-O-methylguanosine(18) in tRNA + S-adenosyl-L-homocysteine + H(+)
- TadA, tRNA(Arg) A34 adenosine deaminase TadA (COG0590; EC 3.5.4.33): KTR9_RS02305 (WP_193363218.1, 154 aa), KTR9_RS04570 (WP_014925422.1, 160 aa), KTR9_RS06935 (WP_014925795.1, 155 aa), KTR9_RS18440 (WP_238553937.1, 166 aa)
  adenosine(34) in tRNA + H2O + H(+) = inosine(34) in tRNA + NH4(+)
- RluF, tRNA(Tyr)-35 pseudouridylate synthase RluF (COG1187): KTR9_RS14715 (WP_014927025.1, 311 aa)
- Tgt, Queuine/archaeosine tRNA-ribosyltransferase (COG0343; EC 2.4.2.29): KTR9_RS02535 (WP_014925081.1, 424 aa)
  7-aminomethyl-7-carbaguanine + guanosine(34) in tRNA = 7-aminomethyl-7-carbaguanosine(34) in tRNA + guanine
- TilS, tRNA(Ile)-lysidine synthase TilS/MesJ or tRNA-C32 2-thiocytidine synthase TtcA (COG0037; EC 6.3.4.19;EC 2.8.1.-): KTR9_RS21035 (WP_044507225.1, 317 aa)
  cytidine(34) in tRNA(Ile2) + L-lysine + ATP = lysidine(34) in tRNA(Ile2) + AMP + diphosphate + H(+)
- Trm4, tRNA-C34 or C48 C5-methylase Trm4/Trm9 (COG0144; EC:2.1.1.229;EC 2.1.1.-): KTR9_RS12535 (WP_014926650.1, 457 aa)
  5-(carboxymethyl)uridine(34) in tRNA + S-adenosyl-L-methionine = 5-(2-methoxy-2-oxoethyl)uridine(34) in tRNA + S-adenosyl-L-homocysteine
- TrmA, tRNA/tmRNA/rRNA uracil-C5-methylase, TrmA/RlmC/RlmD family (COG2265; EC 2.1.1.35;EC 2.1.1.189;EC 2.1.1.190): KTR9_RS11995 (WP_014926579.1, 435 aa)
  uridine(54) in tRNA + S-adenosyl-L-methionine = 5-methyluridine(54) in tRNA + S-adenosyl-L-homocysteine + H(+); uridine(747) in 23S rRNA + S-adenosyl-L-methionine = 5-methyluridine(747) in 23S rRNA + S-adenosyl-L-homocysteine + H(+); uridine(1939) in 23S rRNA + S-adenosyl-L-methionine = 5-methyluridine(1939) in 23S rRNA + S-adenosyl-L-homocysteine + H(+)
- Dcm, tRNA-C38 C5-methylase DNMT2/TRDMT1 (COG0270; EC 2.1.1.204): KTR9_RS00100 (WP_014924655.1, 331 aa), KTR9_RS07710 (WP_049942580.1, 510 aa), KTR9_RS25835 (WP_014928909.1, 589 aa), KTR9_RS26925 (WP_202949965.1, 406 aa), KTR9_RS27970 (WP_014927190.1, 251 aa)
  cytidine(38) in tRNA + S-adenosyl-L-methionine = 5-methylcytidine(38) in tRNA + S-adenosyl-L-homocysteine + H(+)
- CmoM, tRNA-U34 5-carboxymethoxyuridine methylase CmoM (COG2227; EC:2.1.1.-): KTR9_RS10285 (WP_044506416.1, 143 aa), KTR9_RS17815 (WP_014927521.1, 272 aa), KTR9_RS18715 (WP_014927684.1, 213 aa)
- TapT, tRNA-U47 aminocarboxypropyltransferase TapT (COG1187; EC:2.5.1.25): KTR9_RS14715 (WP_014927025.1, 311 aa)
  a uridine in tRNA + S-adenosyl-L-methionine = a 3-[(3S)-3-amino-3-carboxypropyl]uridine in tRNA + S-methyl-5'-thioadenosine + H(+)
- TrmL, tRNA(Leu) C34 or U34 (ribose-2'-O)-methylase TrmL, contains SPOUT domain (COG0219; EC 2.1.1.207): KTR9_RS09500 (WP_014926211.1, 154 aa)
  (1) cytidine(34) in tRNA + S-adenosyl-L-methionine = 2'-O-methylcytidine(34) in tRNA + S-adenosyl-L-homocysteine + H(+). (2) 5-carboxymethylaminomethyluridine(34) in tRNA(Leu) + S-adenosyl-L-methionine = 5-carboxymethylaminomethyl-2'-O-methyluridine(34) in tRNA(Leu) + S-adenosyl-L-homocysteine + H(+)
- TrmR, tRNA 5-hydroxyU34 O-methylase TrmR/YrrM (COG4122; EC 2.1.1.-): KTR9_RS10030 (WP_014926291.1, 215 aa), KTR9_RS20310 (WP_010840556.1, 232 aa)
- TruA, tRNA-U38,U39,U40 pseudouridine synthase TruA (COG0101; EC 5.4.99.12): KTR9_RS19475 (WP_044507120.1, 312 aa)
  uridine(38/39/40) in tRNA = pseudouridine(38/39/40) in tRNA
- TruB, tRNA-U55 pseudouridine synthase TruB (COG0130; EC 5.4.99.25): KTR9_RS11535 (WP_044506514.1, 299 aa)
  uridine(55) in tRNA = pseudouridine(55) in tRNA
Not found in this genome: MiaE (COG4445), Bud32 (COG3642), Pcc1 (COG2892), Trm11 (COG1041), MnmC (COG4121), MnmE (COG0486), MnmG (COG0445), QueA (COG0809), QueC (COG0603), QueE (COG0602), QueFC (COG0780), QueG (COG1600), CCA1 (COG1746), Cgi121 (COG1617), Pus10 (COG1258), SEN2 (COG1676), SelU (COG2603), Tan1 (COG1818), Thg1 (COG4021), TiaS (COG1571), TmcA (COG1444), TmcAL (COG1323), Trl1 (COG5324), Trm5 (COG2520), Trm7 (COG0293), TrmFO (COG1206), TrmJ (COG0565), CmoB (COG0500), TrmK (COG2384), TrmN6 (COG4123), TrmO (COG1720), TrmY (COG1901), Trm1 (COG1867), Trm10 (COG2419), Trm14 (COG0116), TruD (COG0585), Tyw1 (COG0731), Tyw3 (COG1590),  (COG2117)
